Pathway: Cholinergic synapse - Artibeus jamaicensis (Jamaican fruit-eating bat)
KEGG pathway ajm04725
Organism: Artibeus jamaicensis (Jamaican fruit-eating bat) (Eukaryotes > Animals > Mammals > Chiroptera)
The steps and any description are KEGG's general ones. This genome's genes are matched to them by orthology.
Class: Organismal Systems > Nervous system

Acetylcholine (ACh) is a neurotransmitter widely distributed in the central (and also peripheral, autonomic and enteric) nervous system (CNS). In the CNS, ACh facilitates many functions, such as learning, memory, attention and motor control. When released in the synaptic cleft, ACh binds to two distinct types of receptors: Ionotropic nicotinic acetylcholine receptors (nAChR) and metabotropic muscarinic acetylcholine receptors (mAChRs). The activation of nAChR by ACh leads to the rapid influx of Na+ and Ca2+ and subsequent cellular depolarization. Activation of mAChRs is relatively slow (milliseconds to seconds) and, depending on the subtypes present (M1-M5), they directly alter cellular homeostasis of phospholipase C, inositol trisphosphate, cAMP, and free calcium. In the cleft, ACh may also be hydrolyzed by acetylcholinesterase (AChE) into choline and acetate. The choline derived from ACh hydrolysis is recovered by a presynaptic high-affinity choline transporter (CHT).

[Interactions and regulation (reference wiring, genes placed by orthology)]
- Calcium cation activates PRKCA/PRKCB/PRKCG.
- Acetylcholine activates CHRM2, CHRM4, CHRNA7, CHRM1/CHRM3/CHRM5, CHRM5, CHRM3, CHRM1 and CHRNA7 group (CHRNA7, CHRNA4, CHRNB2, CHRNA3, CHRNB4, CHRNA6).
- CHRM2 activates GNAI2 group (GNAI2, GNAI1, GNAI3, GNAO1, GNB1, GNB2, GNB3, GNB4, GNB5, GNG2, GNG3, GNG4, GNG5, GNG7, GNG8, GNG10, GNG11, GNG12, GNG14, GNG13, GNGT1, GNGT2, 119043168 [GNG5], 128628321 [GNG10], 119049544 [GNG12], 119049645 [GNG12]).
- GNAI2 group inhibits CACNA1A/CACNA1B.
- CHRM4 activates GNAI2 group.
- CHRM1 activates GNAQ/GNA11.
- GNAQ/GNA11 activates PLCB3 group (PLCB3, PLCB4, PLCB1, PLCB2).
- PLCB3 group activates D-myo-Inositol 1,4,5-trisphosphate and Diacylglycerol.
- Diacylglycerol activates PRKCA/PRKCB/PRKCG.
- D-myo-Inositol 1,4,5-trisphosphate activates ITPR1/ITPR2/ITPR3.
- CHRM3 activates GNAQ/GNA11.
- CHRM5 activates GNAQ/GNA11.
- GNAI2 group activates KCNJ3/KCNJ6 and PIK3CG/PIK3R5/PIK3R6.
- GNAI2 group inhibits ADCY1 group (ADCY1, ADCY2, ADCY3, ADCY4, ADCY5, ADCY6, ADCY7, ADCY8, ADCY9).
- PIK3CG/PIK3R5/PIK3R6 indirectly activates HRAS/KRAS/NRAS.
- HRAS/KRAS/NRAS indirectly activates MAP2K1.
- MAP2K1 activates MAPK3/MAPK1 by phosphorylation.
- MAPK3/MAPK1 activates FOS.
- ADCY1 group activates 3',5'-Cyclic AMP.
- 3',5'-Cyclic AMP activates PRKACA/PRKACB.
- PRKACA/PRKACB activates Sodium cation/Calcium cation.
- PRKACA/PRKACB activates ADCY1 group.
- PRKACA/PRKACB indirectly activates MAPK3/MAPK1.
- Sodium cation/Calcium cation activates CAMK2D group (CAMK2D, CAMK2G, CAMK2B, CAMK2A, CAMK4) and FYN.
- FYN activates PIK3CA group (PIK3CA, PIK3CB, PIK3CD, PIK3R2, PIK3R3, PIK3R1).
- PIK3CA group activates AKT2/AKT3/AKT1 by phosphorylation.
- AKT2/AKT3/AKT1 activates BCL2.
- CAMK2D group indirectly activates MAPK3/MAPK1.
- MAPK3/MAPK1 indirectly activates CREB1 group (CREB1, ATF4, CREB3, CREB3L4, CREB3L3, CREB3L1, CREB3L2, CREB5, 119045974 [ATF4]).
- CHRNA7 group activates JAK2.
- JAK2 activates PIK3CA group.

[Genes]
- CHAT (119047680): choline O-acetyltransferase [K00623; EC 2.3.1.6]
- PIK3CA (119043036): phosphatidylinositol 4,5-bisphosphate 3-kinase catalytic subunit alpha isoform [K00922; EC 2.7.1.153]
- PIK3CB (119044861): phosphatidylinositol 4,5-bisphosphate 3-kinase catalytic subunit beta isoform isoform X1 [K00922; EC 2.7.1.153]
- PIK3CD (119064089): phosphatidylinositol 4,5-bisphosphate 3-kinase catalytic subunit delta isoform isoform X1 [K00922; EC 2.7.1.153]
- ACHE (119041615): acetylcholinesterase [K01049; EC 3.1.1.7]
- BCL2 (119057575): apoptosis regulator Bcl-2 isoform X1 [K02161]
- PIK3R2 (119046830): phosphatidylinositol 3-kinase regulatory subunit beta [K02649]
- PIK3R3 (119052227): phosphatidylinositol 3-kinase regulatory subunit gamma isoform X1 [K02649]
- PIK3R1 (119053288): phosphatidylinositol 3-kinase regulatory subunit alpha isoform X1 [K02649]
- PRKCA (119036326): protein kinase C alpha type [K02677; EC 2.7.11.13]
- HRAS (119062206): GTPase HRas isoform X1 [K02833]
- CHRM1 (119045439): muscarinic acetylcholine receptor M1 [K04129]
- CHRM2 (119052925): muscarinic acetylcholine receptor M2 [K04130]
- CHRM3 (119056082): muscarinic acetylcholine receptor M3 [K04131]
- CHRM4 (119064490): muscarinic acetylcholine receptor M4 [K04132]
- CHRM5 (119040261): muscarinic acetylcholine receptor M5 [K04133]
- CACNA1A (119049676): voltage-dependent P/Q-type calcium channel subunit alpha-1A isoform X1 [K04344]
- PRKACA (119049690): cAMP-dependent protein kinase catalytic subunit alpha [K04345; EC 2.7.11.11]
- PRKACB (119062886): cAMP-dependent protein kinase catalytic subunit beta isoform X1 [K04345; EC 2.7.11.11]
- GNG12 (119049326): guanine nucleotide-binding protein G(I)/G(S)/G(O) subunit gamma-12 [K04347]
- 119049544: putative guanine nucleotide-binding protein G(I)/G(S)/G(O) subunit gamma-14 [K04347]
- 119049645: putative guanine nucleotide-binding protein G(I)/G(S)/G(O) subunit gamma-14 [K04347]
- GNG14 (119049646): putative guanine nucleotide-binding protein G(I)/G(S)/G(O) subunit gamma-14 isoform X1 [K04347]
- MAP2K1 (119057101): dual specificity mitogen-activated protein kinase kinase 1 [K04368; EC 2.7.12.2]
- MAPK3 (119040930): mitogen-activated protein kinase 3 [K04371; EC 2.7.11.24]
- MAPK1 (119059157): mitogen-activated protein kinase 1 [K04371; EC 2.7.11.24]
- 119045974: activating transcription factor of chaperone-like [K04374]
- ATF4 (119060217): cyclic AMP-dependent transcription factor ATF-4 [K04374]
- FOS (119049259): protein c-Fos [K04379]
- JAK2 (119048039): tyrosine-protein kinase JAK2 isoform X1 [K04447; EC 2.7.10.2]
- AKT2 (119040479): RAC-beta serine/threonine-protein kinase [K04456; EC 2.7.11.1]
- AKT3 (119053408): RAC-gamma serine/threonine-protein kinase [K04456; EC 2.7.11.1]
- AKT1 (119063115): RAC-alpha serine/threonine-protein kinase [K04456; EC 2.7.11.1]
- CAMK2D (119037697): calcium/calmodulin-dependent protein kinase type II subunit delta isoform X4 [K04515; EC 2.7.11.17]
- CAMK2G (119038077): calcium/calmodulin-dependent protein kinase type II subunit gamma isoform X6 [K04515; EC 2.7.11.17]
- CAMK2B (119052888): calcium/calmodulin-dependent protein kinase type II subunit beta isoform X2 [K04515; EC 2.7.11.17]
- CAMK2A (119061401): calcium/calmodulin-dependent protein kinase type II subunit alpha isoform X1 [K04515; EC 2.7.11.17]
- GNAO1 (119046437): guanine nucleotide-binding protein G(o) subunit alpha isoform X1 [K04534]
- GNB1 (119050543): guanine nucleotide-binding protein G(I)/G(S)/G(T) subunit beta-1 [K04536]
- GNB2 (119041561): guanine nucleotide-binding protein G(I)/G(S)/G(T) subunit beta-2 [K04537]
- GNB4 (119042999): guanine nucleotide-binding protein subunit beta-4 [K04538]
- GNB5 (119047600): guanine nucleotide-binding protein subunit beta-5 isoform X1 [K04539]
- GNG3 (119045494): guanine nucleotide-binding protein G(I)/G(S)/G(O) subunit gamma-3 [K04540]
- GNG4 (119044222): guanine nucleotide-binding protein G(I)/G(S)/G(O) subunit gamma-4 [K04541]
- 119043168: guanine nucleotide-binding protein G(I)/G(S)/G(O) subunit gamma-5 [K04542]
- GNG5 (119062889): guanine nucleotide-binding protein G(I)/G(S)/G(O) subunit gamma-5 [K04542]
- GNG7 (119063727): guanine nucleotide-binding protein G(I)/G(S)/G(O) subunit gamma-7 [K04543]
- GNG8 (119056651): guanine nucleotide-binding protein G(I)/G(S)/G(O) subunit gamma-8 [K04544]
- GNG10 (119054673): guanine nucleotide-binding protein G(I)/G(S)/G(O) subunit gamma-10 [K04545]
- 128628321: guanine nucleotide-binding protein G(I)/G(S)/G(O) subunit gamma-10 [K04545]
- GNG11 (119047352): guanine nucleotide-binding protein G(I)/G(S)/G(O) subunit gamma-11 [K04546]
- GNG13 (119058263): guanine nucleotide-binding protein G(I)/G(S)/G(O) subunit gamma-13 isoform X2 [K04547]
- GNGT1 (119047351): guanine nucleotide-binding protein G(T) subunit gamma-T1 [K04548]
- GNGT2 (119052611): guanine nucleotide-binding protein G(I)/G(S)/G(O) subunit gamma-T2 [K04549]
- GNAI2 (119036589): guanine nucleotide-binding protein G(i) subunit alpha-2 [K04630]
- GNAI1 (119040343): guanine nucleotide-binding protein G(i) subunit alpha-1 [K04630]
- GNAI3 (119054511): guanine nucleotide-binding protein G(i) subunit alpha-3 isoform X1 [K04630]
- GNAQ (119052107): guanine nucleotide-binding protein G(q) subunit alpha [K04634]
- GNA11 (119063760): guanine nucleotide-binding protein subunit alpha-11 [K04635]
- CHRNA3 (119057259): nicotinic acetylcholine receptor alpha-3 [K04805]
- CHRNA4 (119055343): nicotinic acetylcholine receptor alpha-4 [K04806]
- CHRNA6 (119063073): nicotinic acetylcholine receptor alpha-6 [K04808]
- CHRNA7 (119049769): neuronal acetylcholine receptor subunit alpha-7 [K04809]
- CHRNB2 (119061816): nicotinic acetylcholine receptor beta-2 [K04813]
- CHRNB4 (119057253): nicotinic acetylcholine receptor beta-4 [K04815]
- CACNA1B (119036142): voltage-dependent N-type calcium channel subunit alpha-1B [K04849]
- CACNA1C (119051688): voltage-dependent L-type calcium channel subunit alpha-1C isoform X4 [K04850]
- CACNA1D (119041393): voltage-dependent L-type calcium channel subunit alpha-1D isoform X7 [K04851]
- CACNA1F (119059521): voltage-dependent L-type calcium channel subunit alpha-1F [K04853]
- CACNA1S (119060725): voltage-dependent L-type calcium channel subunit alpha-1S [K04857]
- KCNQ1 (119057526): potassium voltage-gated channel subfamily KQT member 1 [K04926]
- KCNQ2 (119055372): potassium voltage-gated channel KQT-like subfamily member 2 [K04927]
- KCNQ3 (119064747): potassium voltage-gated channel KQT-like subfamily member 3 [K04928]
- KCNQ4 (119052434): potassium voltage-gated channel KQT-like subfamily member 4 [K04929]
- 119050621: potassium voltage-gated channel KQT-like subfamily member 5 [K04930]
- KCNQ5 (119050800): potassium voltage-gated channel KQT-like subfamily member 5 [K04930]
- ITPR1 (119036740): inositol 1,4,5-trisphosphate receptor type 1 isoform X1 [K04958]
- ITPR2 (119048995): inositol 1,4,5-trisphosphate receptor type 2 isoform X1 [K04959]
- ITPR3 (119041225): inositol 1,4,5-trisphosphate receptor type 3 isoform X1 [K04960]
- KCNJ2 (119036324): potassium inwardly-rectifying channel subfamily J member 2 [K04996]
- KCNJ3 (119047907): G protein-activated inward rectifier potassium channel 1 isoform X1 [K04997]
- KCNJ6 (119035740): G protein-activated inward rectifier potassium channel 2 [K05000]
- 119062276: potassium inwardly-rectifying channel subfamily J member 12/18 [K05005]
- KCNJ14 (119044946): potassium inwardly-rectifying channel subfamily J member 14 [K05007]
- FYN (119044480): tyrosine-protein kinase Fyn isoform X1 [K05703; EC 2.7.10.2]
- PLCB3 (119045446): 1-phosphatidylinositol 4,5-bisphosphate phosphodiesterase beta-3 isoform X1 [K05858; EC 3.1.4.11]
- PLCB4 (119057279): 1-phosphatidylinositol 4,5-bisphosphate phosphodiesterase beta-4 isoform X1 [K05858; EC 3.1.4.11]
- PLCB1 (119057282): 1-phosphatidylinositol 4,5-bisphosphate phosphodiesterase beta-1 isoform X1 [K05858; EC 3.1.4.11]
- PLCB2 (119061296): 1-phosphatidylinositol 4,5-bisphosphate phosphodiesterase beta-2 [K05858; EC 3.1.4.11]
- CAMK4 (119065119): calcium/calmodulin-dependent protein kinase type IV isoform X1 [K05869; EC 2.7.11.17]
- CREB1 (119064343): cyclic AMP-responsive element-binding protein 1 isoform X1 [K05870]
- GNB3 (119060292): guanine nucleotide-binding protein G(I)/G(S)/G(T) subunit beta-3 [K07825]
- GNG2 (119056979): guanine nucleotide-binding protein G(I)/G(S)/G(O) subunit gamma-2 [K07826]
- KRAS (119048987): GTPase KRas isoform X1 [K07827]
- NRAS (119041711): GTPase NRas [K07828]
- ADCY1 (119057313): adenylate cyclase type 1 isoform X2 [K08041; EC 4.6.1.1]
- ADCY2 (119049317): adenylate cyclase type 2 isoform X1 [K08042; EC 4.6.1.1]
- ADCY3 (119050413): adenylate cyclase type 3 isoform X1 [K08043; EC 4.6.1.1]
- ADCY4 (119037286): adenylate cyclase type 4 [K08044; EC 4.6.1.1]
- ADCY5 (119039523): adenylate cyclase type 5 isoform X1 [K08045; EC 4.6.1.1]
- ADCY6 (119042160): adenylate cyclase type 6 [K08046; EC 4.6.1.1]
- ADCY7 (119046468): adenylate cyclase type 7 isoform X2 [K08047; EC 4.6.1.1]
- ADCY8 (119064806): adenylate cyclase type 8 isoform X3 [K08048; EC 4.6.1.1]
- ADCY9 (119056281): adenylate cyclase type 9 [K08049; EC 4.6.1.1]
- CREB5 (119035286): cyclic AMP-responsive element-binding protein 5 isoform X2 [K09047]
- CREB3 (119048742): cyclic AMP-responsive element-binding protein 3 isoform X1 [K09048]
- CREB3L4 (119061780): cyclic AMP-responsive element-binding protein 3-like protein 4 isoform X1 [K09048]
- CREB3L3 (119063765): cyclic AMP-responsive element-binding protein 3-like protein 3 isoform X1 [K09048]
- CREB3L1 (119064485): cyclic AMP-responsive element-binding protein 3-like protein 1 isoform X1 [K09048]
- CREB3L2 (119065205): cyclic AMP-responsive element-binding protein 3-like protein 2 [K09048]
- SLC5A7 (119052721): high affinity choline transporter 1 [K14387]
- SLC18A3 (119047677): vesicular acetylcholine transporter [K14636]
- PRKCB (119043241): protein kinase C beta type isoform X1 [K19662; EC 2.7.11.13]
- PRKCG (119036009): protein kinase C gamma type [K19663; EC 2.7.11.13]
- PIK3CG (119053038): phosphatidylinositol 4,5-bisphosphate 3-kinase catalytic subunit gamma isoform isoform X1 [K21289; EC 2.7.1.153]
- PIK3R5 (119063572): phosphoinositide 3-kinase regulatory subunit 5 isoform X1 [K21290]
- PIK3R6 (119063599): phosphoinositide 3-kinase regulatory subunit 6 [K21290]
